Autophagy - other - Quercus lobata (valley oak)
KEGG pathway qlo04136
Organism: Quercus lobata (valley oak) (Eukaryotes > Plants > Eudicots > Beech family)
Projected from a reference pathway through KEGG orthologs, so not all of it need apply to this organism.
Only part of this genome's gene assignments is listed here.
Class: Cellular Processes > Transport and catabolism

Autophagy is a degradative pathway for the removal of cytoplasmic materials in eukaryotic cells, and is characterized by the formation of a double-membrane structure called the autophagosome, either in a housekeeping capacity or during stress and senescence. The process of autophagy could be divided into several stages: induction, vesicle nucleation, elongation and closure, and fusion and digestion. Most essential autophagic machineries are conserved throughout eukaryotes (see map04140 for animals and map04138 for fungi). This map is for other eukaryotes including plants and protists, where autophagy related genes (ATGs) play similar roles in the life cycle. However, autophagy has been relatively less studied in lower eukaryotes.

Interactions and regulation (reference wiring, genes placed by orthology):
* Key: -> activation, -| inhibition, => induced expression, =| repressed expression, --- binding, -+- dissociation, ..> indirect effect, -/- lost interaction, ... state change.
* RAPTOR1 --- TOR
* TOR --- 115953541 [MLST8]
* the complex of RAPTOR1 + TOR + 115953541 [MLST8] -| the complex of 115952750 [ULK2] + ATG13/115995119 [ATG13] + 115977295 [ATG11] + 115950326 [ATG101]/115950790 [ATG101] (phosphorylation)
* the complex of RAPTOR1 + TOR + 115953541 [MLST8] -> TAP46
* TAP46 -> PP2A-4 group (PP2A-4, 115964573 [PPP2C], 115965337 [PPP2C], 115977124 [PPP2C], 115978669 [PPP2C])
* PP2A-4 group -| the complex of 115952750 [ULK2] + ATG13/115995119 [ATG13] + 115977295 [ATG11] + 115950326 [ATG101]/115950790 [ATG101] (dephosphorylation)
* 115952750 [ULK2] -> ATG13/115995119 [ATG13]
* ATG13/115995119 [ATG13] --- 115950326 [ATG101]/115950790 [ATG101]; 115977295 [ATG11]
* 115977295 [ATG11] --- 115950326 [ATG101]/115950790 [ATG101]
* VPS34 -> 1-Phosphatidyl-D-myo-inositol (phosphorylation)
* ATG10 -> ATG12A
* APG5/115983586 [ATG5]/115984533 [ATG5] --- ATG12A
* 115963581 [ATG16L1] --- the complex of ATG12A + APG5/115983586 [ATG5]/115984533 [ATG5]
* the complex of 115963581 [ATG16L1] + ATG12A + APG5/115983586 [ATG5]/115984533 [ATG5] -> ATG8F group (ATG8F, 115953514 [GABARAP], 115958059 [GABARAP], 115969859 [GABARAP], 115973154 [GABARAP], 115986971 [GABARAP], 115993084 [GABARAP], 115994192 [GABARAP]) (indirect effect)
* the complex of 115963581 [ATG16L1] + ATG12A + APG5/115983586 [ATG5]/115984533 [ATG5] -> 115975091 [ATG3]/115987209 [ATG3]
* 115975091 [ATG3]/115987209 [ATG3] -> ATG8F group
* 115991569 [ATG4] -> ATG8F group
* 115991569 [ATG4] -| the complex of ATG8F group + Phosphatidylethanolamine
* APG7 -> ATG12A; ATG8F group

Genes:
* VPS34 (115982555): phosphatidylinositol 3-kinase, root isoform [K00914; EC 2.7.1.137]
* PP2A-4 (115952254): serine/threonine-protein phosphatase PP2A-4 catalytic subunit isoform X1 [K04382; EC 3.1.3.16]
* 115964573: serine/threonine-protein phosphatase PP2A-2 catalytic subunit-like [K04382; EC 3.1.3.16]
* 115965337: serine/threonine-protein phosphatase PP2A-2 catalytic subunit-like [K04382; EC 3.1.3.16]
* 115977124: serine/threonine-protein phosphatase PP2A-2 catalytic subunit [K04382; EC 3.1.3.16]
* 115978669: serine/threonine-protein phosphatase PP2A catalytic subunit [K04382; EC 3.1.3.16]
* TOR (115968055): serine/threonine-protein kinase TOR isoform X1 [K07203; EC 2.7.11.1]
* RAPTOR1 (115953816): regulatory-associated protein of TOR 1 [K07204]
* 115953541: target of rapamycin complex subunit LST8-1 [K08266]
* 115952750: serine/threonine-protein kinase ATG1c-like isoform X1 [K08269; EC 2.7.11.1]
* 115977295: autophagy-related protein 11 [K08330]
* ATG13 (115959991): autophagy-related protein 13a [K08331]
* 115995119: autophagy-related protein 13b [K08331]
* VPS15 (115975621): serine/threonine-protein kinase VPS15 [K08333; EC 2.7.11.1]
* ATG6 (115984259): beclin-1-like protein [K08334]
* ATG12A (115989077): ubiquitin-like protein ATG12 isoform X1 [K08336]
* APG7 (115991485): ubiquitin-like modifier-activating enzyme atg7 isoform X1 [K08337]
* 115983586: autophagy protein 5-like isoform X1 [K08339]
* 115984533: autophagy protein 5-like isoform X1 [K08339]
* APG5 (115984535): autophagy protein 5 isoform X1 [K08339]
* 115953514: autophagy-related protein 8C-like [K08341]
* 115958059: autophagy-related protein 8C-like [K08341]
* 115969859: autophagy-related protein 8i-like [K08341]
* ATG8F (115972496): autophagy-related protein 8f [K08341]
* 115973154: autophagy-related protein 8i-like [K08341]
* 115986971: autophagy-related protein 8f-like [K08341]
* 115993084: autophagy-related protein 8C-like [K08341]
* 115994192: autophagy-related protein 8i-like [K08341]
* 115991569: cysteine protease ATG4-like [K08342; EC 3.4.22.-]
* 115975091: autophagy-related protein 3-like [K08343]
* 115987209: autophagy-related protein 3 [K08343]
* TAP46 (115960415): PP2A regulatory subunit TAP46 [K17606]
* ATG10 (115989767): ubiquitin-like-conjugating enzyme ATG10 [K17888]
* 115963581: autophagy-related protein 16 isoform X1 [K17890]
* 115968730: autophagy-related protein 2 [K17906]
* APG9 (115959605): autophagy-related protein 9 [K17907]
* ATG18B (115977311): autophagy-related protein 18b [K17908]
* 115950326: autophagy-related protein 101-like [K19730]
* 115950790: autophagy-related protein 101 isoform X1 [K19730]
